Others in Hafnia paralvei FDAARGOS 158
Subsystem of AGORA2 Hafnia paralvei FDAARGOS 158, a genome-scale metabolic model of Hafnia paralvei FDAARGOS 158, version 2.01. It holds 3 reactions and 3 genes.
Reactions are grouped by the subsystem they have in other AGORA2 strains.

1. Carnityl-CoA dehydratse (CRNCDH), EC 4.2.1.149
   L-Carnitinyl-CoA <=> crotonobetainyl-CoA + H2O  (cytoplasm)
   Genes: Hafnia_paralvei_FDAARGOS_158__.RAST.CDS.1461
   MetaNetX MNXR20191

2. NADPH protein-disulfide oxidoreductase (PRODTHLOX)
   NADP+ + Protein dithiol <=> H+ + NADPH + Protein disulfide  (cytoplasm)
   Genes: Hafnia_paralvei_FDAARGOS_158__.RAST.CDS.524
   MetaNetX MNXR7442

3. Peptide-methionine thioredoxin-disulfide S-oxidoreductase (TRDOXOX)
   H2O + Peptide-L-methionine + Oxidized thioredoxin <=> Peptide-L-methionine (R)-S-oxide + Reduced thioredoxin  (cytoplasm)
   Genes: Hafnia_paralvei_FDAARGOS_158__.RAST.CDS.2754
   MetaNetX MNXR85179